A KEGG organism pathway
Organism: Aminipila butyrica (Prokaryotes > Bacteria > Clostridia > Aminipila)
Projected from a reference pathway through KEGG orthologs, so not all of it need apply to this organism.

[Reactions]
  D-Ribulose 5-phosphate <=> D-Xylulose 5-phosphate (R01529, EC 5.1.3.1). Catalysed by ribulose-phosphate 3-epimerase: Ami103574_11740.
  D-Ribulose 1-phosphate <=> Glycerone phosphate + Glycolaldehyde (R12696, EC 4.1.2.17). Catalysed by L-fuculose-phosphate aldolase: Ami103574_01090.

The pathway described above: Pentose and glucuronate interconversions - Aminipila butyrica
KEGG pathway abut00040
Class: Metabolism > Carbohydrate metabolism
